One subsystem of model_VN_M9_vio-fad (27410/group-assignment-2021-group_1_vibrio_natriegens_2021), a genome-scale metabolic model of Vibrio natriegens NBRC 15636 = ATCC 14048 = DSM 759: 64 reactions and 35 genes.
The model file names no subsystems; reactions are grouped by the subsystem or pathway that their identifiers have in BiGG, VMH, KEGG or MetaCyc, so a group may be only a fragment of its pathway.

- Undecaprenyl-diphospho N-acetylglucosamine-N-acetylmannosaminuronate-N-acetamido-4,6-dideoxy-D-galactose [cytosol] => Undecaprenyl-diphospho N-acetylglucosamine-N-acetylmannosaminuronate-N-acetamido-4,6-dideoxy-D-galactose [periplasm]. Enterobacterial common antigen transferase (flippase, cytoplasm to periplasm), no gene assigned.
- 2 Undecaprenyl-diphospho N-acetylglucosamine-N-acetylmannosaminuronate-N-acetamido-4,6-dideoxy-D-galactose => (enterobacterial common antigen)x2 undecaprenyl-diphosphate + H+ + Undecaprenyl diphosphate in the periplasm. Enterobacterial common antigen polymerase (periplasm), no gene assigned.
- (enterobacterial common antigen)x2 undecaprenyl-diphosphate + Undecaprenyl-diphospho N-acetylglucosamine-N-acetylmannosaminuronate-N-acetamido-4,6-dideoxy-D-galactose => (enterobacterial common antigen)x3 undecaprenyl-diphosphate + H+ + Undecaprenyl diphosphate in the periplasm. Enterobacterial common antigen polymerase (periplasm), no gene assigned.
- (enterobacterial common antigen)x3 undecaprenyl-diphosphate + Undecaprenyl-diphospho N-acetylglucosamine-N-acetylmannosaminuronate-N-acetamido-4,6-dideoxy-D-galactose => (enterobacterial common antigen)x4 undecaprenyl-diphosphate + H+ + Undecaprenyl diphosphate in the periplasm. Enterobacterial common antigen polymerase (periplasm), no gene assigned.
- Core oligosaccharide lipid A + (enterobacterial common antigen)x4 undecaprenyl-diphosphate => (enterobacterial common antigen)x4 core oligosaccharide lipid A + H+ + Undecaprenyl diphosphate in the periplasm. Enterobacterial common antigen (x4) O-antigen ligase (periplasm), no gene assigned.
- ATP [cytosol] + H2O [cytosol] + (enterobacterial common antigen)x4 core oligosaccharide lipid A [periplasm] => ADP [cytosol] + H+ [cytosol] + Phosphate [cytosol] + (enterobacterial common antigen)x4 core oligosaccharide lipid A [extracellular space]. Enterobacterial common antigen (x4) core oligosaccharide lipid A transport via ABC system (periplasm to extracellular), encoded by (WP_014233052.1 and WP_014233077.1 and WP_014233078.1) or (WP_014233052.1 and WP_014233077.1 and WP_014233078.1 and WP_020334475.1) or (WP_014233052.1 and WP_014233077.1 and WP_014233078.1 and WP_020334475.1 and WP_020334487.1).
- ATP [cytosol] + H2O [cytosol] + KDO(2)-lipid IV(A) [periplasm] => ADP [cytosol] + H+ [cytosol] + Phosphate [cytosol] + KDO(2)-lipid IV(A) [extracellular space]. KDO(2)-lipid IV A transport via ABC system (periplasm to extracellular), encoded by (WP_014233052.1 and WP_014233077.1 and WP_014233078.1) or (WP_014233052.1 and WP_014233077.1 and WP_014233078.1 and WP_020334475.1) or (WP_014233052.1 and WP_014233077.1 and WP_014233078.1 and WP_020334475.1 and WP_020334487.1).
- D-Arabinose 5-phosphate + H2O + Phosphoenolpyruvate => 3-Deoxy-D-manno-octulosonate 8-phosphate + Phosphate in the cytosol. 3-deoxy -D-manno-octulosonic -acid 8-phosphate synthase (EC 2.5.1.55), encoded by WP_005384095.1.
- H2O + 3-Deoxy-D-manno-octulosonate 8-phosphate => 3-Deoxy-D-manno-2-octulosonate + Phosphate in the cytosol. 3-deoxy-manno-octulosonate-8-phosphatase (EC 3.1.3.45), no gene assigned.
- CTP + 3-Deoxy-D-manno-2-octulosonate => CMP-3-deoxy-D-manno-octulosonate + Diphosphate in the cytosol. 3-deoxy-manno-octulosonate cytidylyltransferase (EC 2.7.7.38), encoded by WP_014231291.1.
- CMP-3-deoxy-D-manno-octulosonate + 2,3,2'3'-Tetrakis(beta-hydroxymyristoyl)-D-glucosaminyl-1,6-beta-D-glucosamine 1,4'-bisphosphate => CMP + H+ + KDO-lipid IV(A) in the cytosol. 3-deoxy-D-manno-octulosonic acid transferase (EC 2.4.99.12), encoded by WP_020335728.1.
- CMP-3-deoxy-D-manno-octulosonate + KDO-lipid IV(A) => CMP + H+ + KDO(2)-lipid IV(A) in the cytosol. 3-deoxy-D-manno-octulosonic acid transferase (EC 2.4.99.13), encoded by WP_020335728.1.
- Dodecanoyl-ACP (n-C12:0ACP) + KDO(2)-lipid IV(A) => Acyl carrier protein + KDO(2)-lipid IV(A) with laurate in the cytosol. Endotoxin Synthesis (lauroyl transferase) (EC 2.3.1.241), encoded by WP_020336383.1.
- (R)-3-Hydroxytetradecanoyl-[acyl-carrier protein] + UDP-N-acetyl-D-glucosamine <=> Acyl carrier protein + UDP-3-O-(3-hydroxytetradecanoyl)-N-acetylglucosamine in the cytosol. UDP-N-acetylglucosamine acyltransferase (EC 2.3.1.129), encoded by WP_020335139.1 or (WP_004406112.1 and WP_020335139.1).
- H2O + UDP-3-O-(3-hydroxytetradecanoyl)-N-acetylglucosamine => Acetate + UDP-3-O-(3-hydroxytetradecanoyl)-D-glucosamine in the cytosol. UDP-3-O-acetylglucosamine deacetylase (EC 3.5.1.108), encoded by WP_014230807.1.
- (R)-3-Hydroxytetradecanoyl-[acyl-carrier protein] + UDP-3-O-(3-hydroxytetradecanoyl)-D-glucosamine => Acyl carrier protein + H+ + UDP-2,3-bis(3-hydroxytetradecanoyl)glucosamine in the cytosol. UDP-3-O-(3-hydroxymyristoyl)glucosamine acyltransferase (EC 2.3.1.191), encoded by WP_020335141.1.
- 2,3-Bis(3-hydroxytetradecanoyl)-beta-D-glucosaminyl 1-phosphate + UDP-2,3-bis(3-hydroxytetradecanoyl)glucosamine => H+ + Lipid A Disaccharide + UDP in the cytosol. Lipid A disaccaride synthase (EC 2.4.1.182), encoded by WP_020335138.1.
- ATP + Lipid A Disaccharide => ADP + H+ + 2,3,2'3'-Tetrakis(beta-hydroxymyristoyl)-D-glucosaminyl-1,6-beta-D-glucosamine 1,4'-bisphosphate in the cytosol. Tetraacyldisaccharide 4'kinase (EC 2.7.1.130), encoded by WP_020332849.1.
- H2O + UDP-2,3-bis(3-hydroxytetradecanoyl)glucosamine => 2 H+ + 2,3-Bis(3-hydroxytetradecanoyl)-beta-D-glucosaminyl 1-phosphate + UMP in the cytosol. UDP-sugar hydrolase (EC 3.6.1.54), encoded by WP_024372839.1 or WP_168165656.1.
- KDO(2)-lipid IV(A) with laurate + Myristoyl-ACP (n-C14:0ACP) => Acyl carrier protein + KDO(2)-lipid (A) in the cytosol. Endotoxin Synthesis (myristoyl transferase) (EC 2.3.1.243), encoded by WP_020335730.1.
- ADP-L-glycero-D-manno-heptose + KDO(2)-lipid (A) => ADP + H+ + Heptosyl-kdo2-lipidA in the cytosol. Heptosyltransferase I (LPS core synthesis) (EC 2.4), no gene assigned.
- ADP-L-glycero-D-manno-heptose + Heptosyl-kdo2-lipidA => ADP + H+ + Heptosyl-heptosyl-kdo2-lipidA in the cytosol. Heptosyltransferase II (LPS core synthesis) (EC 2), encoded by WP_020335724.1 or WP_020335729.1.
- ATP + Heptosyl-heptosyl-kdo2-lipidA => ADP + H+ + Phospho-heptosyl-heptosyl-kdo2-lipidA in the cytosol. LPS heptose kinase I (LPS core synthesis), no gene assigned.
- ADP-L-glycero-D-manno-heptose + Phospho-heptosyl-heptosyl-kdo2-lipidA => ADP + H+ + Heptosyl-phospho-heptosyl-heptosyl-kdo2-lipidA in the cytosol. Heptosyltransferase III (LPS core synthesis), encoded by WP_020335724.1.
- ATP + Heptosyl-phospho-heptosyl-heptosyl-kdo2-lipidA => ADP + H+ + Phospho-heptosyl-phospho-heptosyl-heptosyl-kdo2-lipidA in the cytosol. LPS heptose kinase II (LPS core synthesis), no gene assigned.
- CMP-3-deoxy-D-manno-octulosonate + Phospho-heptosyl-phospho-heptosyl-heptosyl-kdo2-lipidA => CMP + H+ + Kdo-phospho-heptosyl-phospho-heptosyl-heptosyl-kdo2-lipidA in the cytosol. 3-deoxy-D-manno-octulosonic acid transferase III (LPS core biosynthesis), no gene assigned.
- DTDP-L-rhamnose + Kdo-phospho-heptosyl-phospho-heptosyl-heptosyl-kdo2-lipidA => DTDP + H+ + Inner core oligosaccharide lipid A (E coli) in the cytosol. Rhamnosyltransferase I (LPS core biosynthesis), no gene assigned.
- Inner core oligosaccharide lipid A (E coli) + UDPglucose => Glucosyl-inner core oligosaccharide lipid A + H+ + UDP in the cytosol. Glucosyltransferase I (LPS core synthesis), encoded by WP_020335726.1.
- Glucosyl-inner core oligosaccharide lipid A + UDPglucose => Galactosyl-glucosyl-inner core oligosaccharide lipid A + H+ + UDP in the cytosol. Galactosyltransferase I (LPS core synthesis), no gene assigned.
- Galactosyl-glucosyl-inner core oligosaccharide lipid A + UDPglucose => Glucosyl-galactosyl-glucosyl-inner core oligosaccharide lipid A + H+ + UDP in the cytosol. Glucosyltransferase II (LPS core synthesis), no gene assigned.
- Glucosyl-galactosyl-glucosyl-inner core oligosaccharide lipid A + UDPglucose => Glucosyl-glucosyl-galactosyl-glucosyl-inner core oligosaccharide lipid A + H+ + UDP in the cytosol. Glucosyltransferase III (LPS core synthesis), encoded by WP_020333161.1.
- ADP-L-glycero-D-manno-heptose + Glucosyl-glucosyl-galactosyl-glucosyl-inner core oligosaccharide lipid A => ADP + Core oligosaccharide lipid A + H+ in the cytosol. Heptosyltransferase IV (LPS core synthesis) (EC 2.4.1.56), no gene assigned.
- ATP [cytosol] + Core oligosaccharide lipid A [cytosol] + H2O [cytosol] => ADP [cytosol] + H+ [cytosol] + Phosphate [cytosol] + Core oligosaccharide lipid A [periplasm]. Core oligosaccharide lipid A transport via ABC system (periplasm), encoded by WP_014231288.1.
- ATP [cytosol] + H2O [cytosol] + Core oligosaccharide lipid A [periplasm] => ADP [cytosol] + H+ [cytosol] + Phosphate [cytosol] + Core oligosaccharide lipid A [extracellular space]. Core oligosaccharide lipid A transport via ABC system (periplasm to extracellular), encoded by (WP_014233052.1 and WP_014233077.1 and WP_014233078.1) or (WP_014233052.1 and WP_014233077.1 and WP_014233078.1 and WP_020334475.1) or (WP_014233052.1 and WP_014233077.1 and WP_014233078.1 and WP_020334475.1 and WP_020334487.1).
- Core oligosaccharide lipid A + Undecaprenyl phosphate-4-amino-4-deoxy-L-arabinose => 4-Amino-4-deoxy-L-arabinose modified core oligosaccharide lipid A + Undecaprenyl phosphate in the periplasm. 4-amino-4-deoxy-L-arabinotransferase (LPS lipid A modification, periplasmic face of membrane)), encoded by WP_020335364.1 or WP_020335612.1.
- ATP [cytosol] + H2O [cytosol] + 4-Amino-4-deoxy-L-arabinose modified core oligosaccharide lipid A [periplasm] => ADP [cytosol] + H+ [cytosol] + Phosphate [cytosol] + 4-Amino-4-deoxy-L-arabinose modified core oligosaccharide lipid A [extracellular space]. Arabinose modified core oligosaccharide lipid A transport via ABC system (periplasm to extracellular), encoded by (WP_014233052.1 and WP_014233077.1 and WP_014233078.1) or (WP_014233052.1 and WP_014233077.1 and WP_014233078.1 and WP_020334475.1) or (WP_014233052.1 and WP_014233077.1 and WP_014233078.1 and WP_020334475.1 and WP_020334487.1).
- Undecaprenyl phosphate [periplasm] => Undecaprenyl phosphate [cytosol]. Undecaprenyl phosphate transport (cytoplasm to periplasm), no gene assigned.
- Core oligosaccharide lipid A + (O16 antigen)x4 undecaprenyl diphosphate => H+ + (O16 antigen)x4 core oligosaccharide lipid A + Undecaprenyl diphosphate in the periplasm. O16 anitgen (x4) ligase (periplasm), no gene assigned.
- ATP [cytosol] + H2O [cytosol] + (O16 antigen)x4 core oligosaccharide lipid A [periplasm] => ADP [cytosol] + H+ [cytosol] + Phosphate [cytosol] + (O16 antigen)x4 core oligosaccharide lipid A [extracellular space]. O16 antigen (x4) core oligosaccharide lipid A transport via ABC system (periplasm to extracellular), encoded by (WP_014233052.1 and WP_014233077.1 and WP_014233078.1) or (WP_014233052.1 and WP_014233077.1 and WP_014233078.1 and WP_020334475.1) or (WP_014233052.1 and WP_014233077.1 and WP_014233078.1 and WP_020334475.1 and WP_020334487.1).
- ATP [cytosol] + H2O [cytosol] + KDO(2)-lipid (A) [cytosol] => ADP [cytosol] + H+ [cytosol] + Phosphate [cytosol] + KDO(2)-lipid (A) [periplasm]. Lipid A transport via ABC system (periplasm), encoded by WP_014231288.1 or WP_020335381.1.
- ATP [cytosol] + H2O [cytosol] + KDO(2)-lipid (A) [periplasm] => ADP [cytosol] + H+ [cytosol] + Phosphate [cytosol] + KDO(2)-lipid (A) [extracellular space]. Lipid A transport via ABC system (periplasm to extracellular), encoded by (WP_014233052.1 and WP_014233077.1 and WP_014233078.1) or (WP_014233052.1 and WP_014233077.1 and WP_014233078.1 and WP_020334475.1) or (WP_014233052.1 and WP_014233077.1 and WP_014233078.1 and WP_020334475.1 and WP_020334487.1).
- KDO(2)-lipid (A) + Phosphatidylethanolamine (dihexadec-9enoyl, n-C16:1) => 1,2-Diacyl-sn-glycerol (dihexadec-9-enoyl, n-C16:1) + Phosphoethanolamine KDO(2)-lipid (A) in the periplasm. Phosphoethanolamine transferase (c-C16:1), encoded by WP_020334127.1.
- ATP [cytosol] + H2O [cytosol] + Phosphoethanolamine KDO(2)-lipid (A) [periplasm] => ADP [cytosol] + H+ [cytosol] + Phosphate [cytosol] + Phosphoethanolamine KDO(2)-lipid (A) [extracellular space]. Phosphoethanolamine lipid A transport via ABC system (periplasm to extracellular), encoded by (WP_014233052.1 and WP_014233077.1 and WP_014233078.1) or (WP_014233052.1 and WP_014233077.1 and WP_014233078.1 and WP_020334475.1) or (WP_014233052.1 and WP_014233077.1 and WP_014233078.1 and WP_020334475.1 and WP_020334487.1).
- KDO(2)-lipid (A) + Phosphatidylethanolamine (dioctadec-11-enoyl, n-C18:1) => 1,2-Diacyl-sn-glycerol (dioctadec-11-enoyl, n-C18:1) + Phosphoethanolamine KDO(2)-lipid (A) in the periplasm. Phosphoethanolamine transferase (c-C16:1), encoded by WP_020334127.1.
- Cis-hexadec-9-enoyl-[acyl-carrier protein] (n-C16:1) + KDO(2)-lipid IV(A) => Acyl carrier protein + KDO(2)-lipid IV(A) with palmitoleoyl in the cytosol. Endotoxin Synthesis (palmitoleoyl ACP), encoded by WP_020336383.1.
- KDO(2)-lipid IV(A) with palmitoleoyl + Myristoyl-ACP (n-C14:0ACP) => Acyl carrier protein + Cold adapted KDO(2)-lipid (A) in the cytosol. Endotoxin Synthesis (myristoyl transferase), encoded by WP_020335730.1.
- ATP [cytosol] + H2O [cytosol] + Cold adapted KDO(2)-lipid (A) [cytosol] => ADP [cytosol] + H+ [cytosol] + Phosphate [cytosol] + Cold adapted KDO(2)-lipid (A) [periplasm]. Lipid (cold) A transport via ABC system (periplasm), encoded by WP_014231288.1.
- ATP [cytosol] + H2O [cytosol] + Cold adapted KDO(2)-lipid (A) [periplasm] => ADP [cytosol] + H+ [cytosol] + Phosphate [cytosol] + Cold adapted KDO(2)-lipid (A) [extracellular space]. Cold lipid A transport via ABC system (periplasm to extracellular), encoded by (WP_014233052.1 and WP_014233077.1 and WP_014233078.1) or (WP_014233052.1 and WP_014233077.1 and WP_014233078.1 and WP_020334475.1) or (WP_014233052.1 and WP_014233077.1 and WP_014233078.1 and WP_020334475.1 and WP_020334487.1).
- Acetyl-CoA + Rhamanosyl-N-acetylglucosamyl-undecaprenyl diphosphate => O-acetyl-rhamanosyl-N-acetylglucosamyl-undecaprenyl diphosphate + CoA in the cytosol. Rhamanosyl-N-acetylglucosamyl-undecaprenyl diphosphate O-acetyltransferase (LPS O16 antigen biosynthesis), no gene assigned.
- O-acetyl-rhamanosyl-N-acetylglucosamyl-undecaprenyl diphosphate + UDPglucose => Glucosyl-O-acetyl-rhamanosyl-N-acetylglucosamyl-undecaprenyl diphosphate + H+ + UDP in the cytosol. Glucosyltransferase I (LPS O16 antigen biosynthesis), no gene assigned.
- Glucosyl-O-acetyl-rhamanosyl-N-acetylglucosamyl-undecaprenyl diphosphate + UDP-D-galacto-1,4-furanose => Galactofuranosyl-glucosyl-O-acetyl-rhamanosyl-N-acetylglucosamyl-undecaprenyl diphosphate + H+ + UDP in the cytosol. Galactofuranosyltransferase (LPS O16 antigen biosynthesis), no gene assigned.
- Galactofuranosyl-glucosyl-O-acetyl-rhamanosyl-N-acetylglucosamyl-undecaprenyl diphosphate + UDPglucose => H+ + O16 antigen undecaprenyl diphosphate + UDP in the cytosol. Glucosyltransferase II (LPS O16 antigen biosynthesis), no gene assigned.
- O16 antigen undecaprenyl diphosphate [cytosol] => O16 antigen undecaprenyl diphosphate [periplasm]. O16 antigen (flippase, cytoplasm to periplasm), encoded by WP_020335776.1.
- 2 O16 antigen undecaprenyl diphosphate => H+ + (O16 antigen)x2 undecaprenyl diphosphate + Undecaprenyl diphosphate in the periplasm. O16 antigen polymerase (periplasm), no gene assigned.
- (O16 antigen)x2 undecaprenyl diphosphate + O16 antigen undecaprenyl diphosphate => H+ + (O16 antigen)x3 undecaprenyl diphosphate + Undecaprenyl diphosphate in the periplasm. O16 antigen polymerase (periplasm), no gene assigned.
- (O16 antigen)x3 undecaprenyl diphosphate + O16 antigen undecaprenyl diphosphate => H+ + (O16 antigen)x4 undecaprenyl diphosphate + Undecaprenyl diphosphate in the periplasm. O16 antigen polymerase (periplasm), no gene assigned.
- Sedoheptulose 7-phosphate => D-Glycero-D-manno-heptose 7-phosphate in the cytosol. Sedoheptulose 7-phosphate isomerase (EC 5.3.1.28), encoded by WP_014230789.1 or WP_014232735.1 or WP_020335852.1.
- ATP + D-Glycero-D-manno-heptose 7-phosphate => ADP + D-Glycero-D-manno-heptose 1,7-bisphosphate + H+ in the cytosol. D-glycero-D-manno-heptose 7-phosphate kinase, encoded by WP_014230770.1.
- D-Glycero-D-manno-heptose 1,7-bisphosphate + H2O => D-Glycero-D-manno-heptose 1-phosphate + Phosphate in the cytosol. D-glycero-D-manno-heptose 1,7-bisphosphate phosphatase, encoded by WP_020333715.1.
- ATP + D-Glycero-D-manno-heptose 1-phosphate + H+ => ADP-D-glycero-D-manno-heptose + Diphosphate in the cytosol. D-glycero-D-manno-hepose 1-phosphate adenyltransferase (EC 2.7.7.70), encoded by WP_014230770.1.
- ADP-D-glycero-D-manno-heptose => ADP-L-glycero-D-manno-heptose in the cytosol. ADP-D-glycero-D-manno-heptose epimerase (EC 5.1.3.20), encoded by WP_020335731.1.
- NAD+ + UDP-D-glucuronate => CO2 + NADH + UDP-4-keto-pyranose in the cytosol. UDP-glucuronate C-4'' decarboxylase (EC 1.1.1.305), no gene assigned.
- L-Glutamate + UDP-4-keto-pyranose <=> 2-Oxoglutarate + Uridine 5''-diphospho-{beta}-4-deoxy-4-amino-L-arabinose in the cytosol. UDP-4''-ketopentose:UDP-4-amino-4-deoxy-L-arabinose aminotransferase (EC 2.6.1.87), encoded by WP_020335785.1.
- Undecaprenyl phosphate-4-amino-4-deoxy-L-arabinose [cytosol] => Undecaprenyl phosphate-4-amino-4-deoxy-L-arabinose [periplasm]. Transport (cytoplasm to periplasm), no gene assigned.

Subsystem: Lipopolysaccharide Biosynthesis / Recycling